# Ether lipid metabolism - Serratia rubidaea
KEGG pathway srz00565
Organism: Serratia rubidaea (Prokaryotes > Bacteria > Enterobacteria > Serratia)
Derived from the reference map by orthology, which does not show that the pathway is active here.
Class: Metabolism > Lipid metabolism

## Reactions
  O-1-Alk-1-enyl-2-acyl-sn-glycero-3-phosphoethanolamine => 1-(1-Alkenyl)-sn-glycero-3-phosphoethanolamine. O-1-Alk-1-enyl-2-acyl-sn-glycero-3-phosphoethanolamine + H2O <=> 1-(1-Alkenyl)-sn-glycero-3-phosphoethanolamine + Carboxylate (R07379, EC 3.1.1.4). Catalysed by phospholipase A1/A2: AXX16_0364.
  1-Radyl-2-acyl-sn-glycero-3-phosphocholine => 1-Organyl-2-lyso-sn-glycero-3-phosphocholine. 1-Radyl-2-acyl-sn-glycero-3-phosphocholine + H2O <=> 1-Organyl-2-lyso-sn-glycero-3-phosphocholine + Carboxylate (R07387, EC 3.1.1.4). Catalysed by phospholipase A1/A2: AXX16_0364.

## Other genes on the map
  AXX16_1180: Phospholipase
